Acrodysostosis 1, with or without Hormone Resistance
Mus musculus, Rat Genome Database disease ontology annotations

Identifier: DOID:9001451
Synonyms: ACRDYS1; ADOHR
Parent terms: is a acrodysostosis
Evidence codes: ISO sequence orthology

Genes annotated directly (1):
- Prkar1a (protein kinase, cAMP dependent regulatory, type I, alpha): ISO from OMIM; ISO from ClinVar PMID:11115848
